Organism: Erigeron canadensis
Source: MapMan bin assignment (PLAZA 5.0)

Genes assigned to this bin (2):
- ECA240G1836
- ECA246G3542

MapMan bin: Cellular respiration > oxidative phosphorylation > NADH dehydrogenase complex > non-core modules > component NduFS5
Identifier: 2.4.1.4.4
Parent bin: Cellular respiration > oxidative phosphorylation > NADH dehydrogenase complex > non-core modules
